CMP-3-deoxy-D-manno-octulosonate biosynthesis in Roseateles aquatilis

Class: Nucleotide-sugar biosynthesis. Proteins placed by automatic annotation (unreviewed entries).

Sub-pathway: CMP-3-deoxy-D-manno-octulosonate from 3-deoxy-D-manno-octulosonate and CTP
Step 1 of 1: 3-deoxy-manno-octulosonate cytidylyltransferase (EC 2.7.7.38). Genes: kdsB (CDN99_10370, A0A246JH07)
  3-deoxy-alpha-D-manno-oct-2-ulosonate + CTP = CMP-3-deoxy-beta-D-manno-octulosonate + diphosphate [RHEA:23448]
